# Pyrimidine metabolism - Methanosphaerula palustris
KEGG pathway mpl00240
Organism: Methanosphaerula palustris (Prokaryotes > Archaea > Methanobacteriota > Methanosphaerula)
Projected from a reference pathway through KEGG orthologs, so not all of it need apply to this organism.
Class: Metabolism > Nucleotide metabolism

## De novo pyrimidine biosynthesis, glutamine (+ PRPP) => UMP (module M00051, complete in this genome)
1) L-Glutamine => Carbamoyl phosphate. 2 ATP + L-Glutamine + HCO3- + H2O <=> 2 ADP + Orthophosphate + L-Glutamate + Carbamoyl phosphate (R00575, EC 6.3.5.5). Catalysed by carbamoyl-phosphate synthase large subunit: Mpal_0836, Mpal_2319; carbamoyl-phosphate synthase small subunit: Mpal_2318.
2) Carbamoyl phosphate => N-Carbamoyl-L-aspartate. Carbamoyl phosphate + L-Aspartate <=> Orthophosphate + N-Carbamoyl-L-aspartate (R01397, EC 2.1.3.2). Catalysed by aspartate carbamoyltransferase catalytic subunit: Mpal_2536; aspartate carbamoyltransferase regulatory subunit: Mpal_2537.
3) N-Carbamoyl-L-aspartate <=> (S)-Dihydroorotate. (S)-Dihydroorotate + H2O <=> N-Carbamoyl-L-aspartate (R01993, EC 3.5.2.3). Catalysed by dihydroorotase: Mpal_1734.
4) (S)-Dihydroorotate <=> Orotate. (S)-Dihydroorotate + NAD+ <=> Orotate + H+ + NADH (R01869, EC 1.3.1.14). Catalysed by dihydroorotate dehydrogenase electron transfer subunit: Mpal_1743; dihydroorotate dehydrogenase (NAD+) catalytic subunit: Mpal_1742.
5) Orotate + 5-Phospho-alpha-D-ribose 1-diphosphate <=> Orotidine 5'-phosphate. Orotidine 5'-phosphate + Diphosphate <=> Orotate + 5-Phospho-alpha-D-ribose 1-diphosphate (R01870, EC 2.4.2.10). Catalysed by orotate phosphoribosyltransferase: Mpal_2360.
6) Orotidine 5'-phosphate => UMP. Orotidine 5'-phosphate <=> UMP + CO2 (R00965, EC 4.1.1.23). Catalysed by orotidine-5'-phosphate decarboxylase: Mpal_0028.

## Pyrimidine ribonucleotide biosynthesis, UMP => UDP/UTP,CDP/CTP (module M00052, complete in this genome)
1) UMP <=> UDP. ATP + UMP <=> ADP + UDP (R00158, EC 2.7.4.22). Catalysed by uridylate kinase: Mpal_1964.
2) UDP <=> UTP. ATP + UDP <=> ADP + UTP (R00156, EC 2.7.4.6). Catalysed by nucleoside-diphosphate kinase: Mpal_0526.
3) UTP => CTP. ATP + UTP + Ammonia <=> ADP + Orthophosphate + CTP (R00571, EC 6.3.4.2). Catalysed by CTP synthase: Mpal_0070. Alternatively: ATP + UTP + L-Glutamine + H2O <=> ADP + Orthophosphate + CTP + L-Glutamate (R00573, EC 6.3.4.2). Catalysed by CTP synthase: Mpal_0070.
4) CTP <=> CDP. ATP + CDP <=> ADP + CTP (R00570, EC 2.7.4.6). Catalysed by nucleoside-diphosphate kinase: Mpal_0526.

## Pyrimidine deoxyribonucleotide biosynthesis, UDP => dTTP (module M00938, partly present)
1) UDP => dUDP. dUDP + Thioredoxin disulfide + H2O <=> Thioredoxin + UDP (R02018, EC 1.17.4.1). Catalysed by ribonucleoside-diphosphate reductase alpha chain: Mpal_2594.
2) dUDP <=> dUTP. ATP + dUDP <=> ADP + dUTP (R02331, EC 2.7.4.6). Catalysed by nucleoside-diphosphate kinase: Mpal_0526.
3) dUTP => dUMP. Reaction R02100. No gene is listed for this step.
4) dUMP => dTMP. dUMP + 5,10-Methylenetetrahydrofolate <=> Dihydrofolate + dTMP (R02101, EC 2.1.1.45). Catalysed by thymidylate synthase: Mpal_0076.
5) dTMP => dTDP. ATP + dTMP <=> ADP + dTDP (R02094, EC 2.7.4.9). Catalysed by dTMP kinase: Mpal_2063.
6) dTDP <=> dTTP. ATP + dTDP <=> ADP + dTTP (R02093, EC 2.7.4.6). Catalysed by nucleoside-diphosphate kinase: Mpal_0526.

## Deoxyribonucleotide biosynthesis, ADP/GDP/CDP/UDP => dATP/dGTP/dCTP/dUTP (module M00053, partly present)
1) ADP => dADP. dADP + Thioredoxin disulfide + H2O <=> Thioredoxin + ADP (R02017, EC 1.17.4.1). Catalysed by ribonucleoside-diphosphate reductase alpha chain: Mpal_2594.
2) dADP => dATP. ATP + dADP <=> ADP + dATP (R01137, EC 2.7.4.6). Catalysed by nucleoside-diphosphate kinase: Mpal_0526.
3) New starting compound: GDP => dGDP. dGDP + Thioredoxin disulfide + H2O <=> GDP + Thioredoxin (R02019, EC 1.17.4.1). Catalysed by ribonucleoside-diphosphate reductase alpha chain: Mpal_2594.
4) dGDP => dGTP. ATP + dGDP <=> ADP + dGTP (R01857, EC 2.7.4.6). Catalysed by nucleoside-diphosphate kinase: Mpal_0526.
5) New starting compound: CDP => dCDP. dCDP + Thioredoxin disulfide + H2O <=> Thioredoxin + CDP (R02024, EC 1.17.4.1). Catalysed by ribonucleoside-diphosphate reductase alpha chain: Mpal_2594.
6) dCDP <=> dCTP. ATP + dCDP <=> ADP + dCTP (R02326, EC 2.7.4.6). Catalysed by nucleoside-diphosphate kinase: Mpal_0526.
7) New starting compound: UDP => dUDP. Reaction R02018 (Mpal_2594), as in step 1 of module M00938.
8) dUDP <=> dUTP. Reaction R02331 (Mpal_0526), as in step 2 of module M00938.

## Further reactions
UMP => Uridine. UMP + H2O <=> Uridine + Orthophosphate (R00963, EC 3.1.3.5). Catalysed by 5'-nucleotidase: Mpal_0860, Mpal_0875; 5'/3'-nucleotidase: Mpal_0582.
UMP => Uracil. UMP + Orthophosphate <=> Uracil + D-Ribose 1,5-bisphosphate (R10838, EC 2.4.2.57). Catalysed by AMP phosphorylase: Mpal_2125.
dUMP => dUDP. ATP + dUMP <=> ADP + dUDP (R02098, EC 2.7.4.9). Catalysed by dTMP kinase: Mpal_2063.
dUMP => Deoxyuridine. dUMP + H2O <=> Deoxyuridine + Orthophosphate (R02102, EC 3.1.3.5). Catalysed by 5'-nucleotidase: Mpal_0860, Mpal_0875; 5'/3'-nucleotidase: Mpal_0582.
dTMP => Thymidine. dTMP + H2O <=> Thymidine + Orthophosphate (R01569, EC 3.1.3.5). Catalysed by 5'-nucleotidase: Mpal_0860, Mpal_0875; 5'/3'-nucleotidase: Mpal_0582.
UTP => dUTP. UTP + Formate <=> dUTP + CO2 + H2O (R11635, EC 1.1.98.6). Catalysed by ribonucleoside-triphosphate reductase (formate): Mpal_0009.
Cytidine => CMP. ATP + Cytidine <=> ADP + CMP (R00513, EC 2.7.1.213). Catalysed by nucleoside kinase: Mpal_1085.
CMP => Cytidine. CMP + H2O <=> Cytidine + Orthophosphate (R00511, EC 3.1.3.5). Catalysed by 5'-nucleotidase: Mpal_0860, Mpal_0875; 5'/3'-nucleotidase: Mpal_0582.
CMP <=> CDP. ATP + CMP <=> ADP + CDP (R00512, EC 2.7.4.25). Catalysed by CMP/dCMP kinase: Mpal_0468.
CMP => Cytosine. CMP + Orthophosphate <=> Cytosine + D-Ribose 1,5-bisphosphate (R10837, EC 2.4.2.57). Catalysed by AMP phosphorylase: Mpal_2125.
dCMP => Deoxycytidine. dCMP + H2O <=> Deoxycytidine + Orthophosphate (R01664, EC 3.1.3.5). Catalysed by 5'-nucleotidase: Mpal_0860, Mpal_0875; 5'/3'-nucleotidase: Mpal_0582.
dCMP <=> dCDP. ATP + dCMP <=> ADP + dCDP (R01665, EC 2.7.4.25). Catalysed by CMP/dCMP kinase: Mpal_0468.
2'-Deoxy-5-hydroxymethylcytidine-5'-diphosphate => 2'-Deoxy-5-hydroxymethylcytidine-5'-triphosphate. 2'-Deoxy-5-hydroxymethylcytidine-5'-diphosphate + ATP <=> 2'-Deoxy-5-hydroxymethylcytidine-5'-triphosphate + ADP (R00139, EC 2.7.4.6). Catalysed by nucleoside-diphosphate kinase: Mpal_0526.
dCTP => dUTP. dCTP + H2O <=> dUTP + Ammonia (R02325, EC 3.5.4.13). Catalysed by dCTP deaminase: Mpal_0292, Mpal_1302.
CTP => dCTP. CTP + Formate <=> dCTP + CO2 + H2O (R11636, EC 1.1.98.6). Catalysed by ribonucleoside-triphosphate reductase (formate): Mpal_0009.
3'-UMP => Uridine. 3'-UMP + H2O <=> Uridine + Orthophosphate (R01877, EC 3.1.3.6). Catalysed by 5'/3'-nucleotidase: Mpal_0582.
3'-CMP => Cytidine. 3'-CMP + H2O <=> Cytidine + Orthophosphate (R02370, EC 3.1.3.6). Catalysed by 5'/3'-nucleotidase: Mpal_0582.

## Modules complete in this genome
De novo pyrimidine biosynthesis, glutamine (+ PRPP) => UMP (M00051)
Pyrimidine ribonucleotide biosynthesis, UMP => UDP/UTP,CDP/CTP (M00052)
Pentose bisphosphate pathway (nucleoside degradation), archaea, nucleoside/NMP => 3-PGA/glycerone phosphate (M00968)
